L-phenylalanine biosynthesis in Alkaliphilus metalliredigens QYMF

Class: Amino-acid biosynthesis. Proteins placed by automatic annotation (unreviewed entries).

Sub-pathway: phenylpyruvate from prephenate
Step 1 of 1: prephenate dehydratase (EC 4.2.1.51). Genes: pheA (Amet_0648, A6TL05)
  prephenate + H(+) = 3-phenylpyruvate + CO2 + H2O [RHEA:21648]
